Organism: Cucumis sativus
Source: MapMan bin assignment (MapMan store resource 536)

Genes assigned to this bin (1):
- csav3_5g033080

MapMan bin: Protein modification > lipidation > Cys-linked S-acylation > group-C protein S-acyltransferase activities > protein S-acyltransferase (PAT22)
Identifier: 18.3.3.3.3
Parent bin: Protein modification > lipidation > Cys-linked S-acylation > group-C protein S-acyltransferase activities
